Propanoate degradation in Proteus columbae

Class: Organic acid metabolism. Proteins placed by automatic annotation (unreviewed entries).

Member: aconitate hydratase (EC 4.2.1.3); 2-methylisocitrate dehydratase (EC 4.2.1.99). Genes: acnB (F1325_13600, A0A6I7D9J4)
  citrate = D-threo-isocitrate [RHEA:10336]
  (2S,3R)-3-hydroxybutane-1,2,3-tricarboxylate = 2-methyl-cis-aconitate + H2O [RHEA:17941]
